Pathway: Base excision repair - Nakamurella multipartita
KEGG pathway nml03410
Organism: Nakamurella multipartita (Prokaryotes > Bacteria > Actinomycetota > Nakamurella)
Projected from a reference pathway through KEGG orthologs, so not all of it need apply to this organism.
Class: Genetic Information Processing > Replication and repair

[Genes]
* Namu_0720: endonuclease III [K10773; EC 3.2.2.-, 4.2.99.18]
* Namu_1489: uracil-DNA glycosylase [K03648; EC 3.2.2.27]
* Namu_0860: HhH-GPD family protein [K03575; EC 3.2.2.31]
* Namu_4123: DNA-3-methyladenine glycosylase [K03652; EC 3.2.2.21]
* Namu_0210: DNA-(apurinic or apyrimidinic site) lyase [K10563; EC 3.2.2.23, 4.2.99.18]
* Namu_1884: formamidopyrimidine-DNA glycosylase [K10563; EC 3.2.2.23, 4.2.99.18]
* Namu_2416: DNA-formamidopyrimidine glycosylase [K10563; EC 3.2.2.23, 4.2.99.18]
* Namu_0817: Formamidopyrimidine-DNA glycosylase catalytic domain protein [K05522; EC 3.2.2.-, 4.2.99.18]
* Namu_0595: 3-methyladenine DNA glycosylase/8-oxoguanine DNA glycosylase-like protein [K01247; EC 3.2.2.21]
* Namu_2148: DNA-3-methyladenine glycosylase I [K01246; EC 3.2.2.20]
* Namu_0939: Uracil-DNA glycosylase superfamily [K03649; EC 3.2.2.28]
* Namu_5298: Uracil-DNA glycosylase superfamily [K21929; EC 3.2.2.27]
* Namu_3153: exodeoxyribonuclease III Xth [K01142; EC 3.1.11.2]
* Namu_0060: Xylose isomerase domain protein TIM barrel [K01151; EC 3.1.21.2]
* Namu_1450: DNA ligase, NAD-dependent [K01972; EC 6.5.1.2]
